A pathway in Mus musculus.

Interactions (the order is not curated; it follows the arrows of the diagram):
1. HIV infection -| Siah1a
2. Siah1a -| Hipk2
3. Hipk2 stimulates [Wnt / B-catenin signaling]
4. Hipk2 stimulates [Notch signaling]
5. Hipk2 stimulates [TGF-B signaling]
6. Hipk2 stimulates [p53 pathway]
7. Hipk2 stimulates [NF-kB signaling]
8. [Wnt / B-catenin signaling] stimulates Epithelial-mesenchymal transition markers
9. Epithelial-mesenchymal transition markers -> KIDNEY FIBROSIS (dashed line)
10. [Notch signaling] stimulates Epithelial-mesenchymal transition markers
11. [TGF-B signaling] stimulates Epithelial-mesenchymal transition markers
12. [TGF-B signaling] stimulates Apoptosis
13. Apoptosis -> KIDNEY FIBROSIS (dashed line)
14. [p53 pathway] stimulates Apoptosis
15. [NF-kB signaling] stimulates Inflammation
16. Inflammation -> KIDNEY FIBROSIS (dashed line)
17. ROS DNA damage -| Siah1a

Genes and proteins (2): Siah1a, Hipk2

Pathway name: HIPK2 in kidney fibrosis
Organism: Mus musculus. WikiPathways WP4751.
This pathway was inferred from Homo sapiens pathway WP4751.gpml (WP4751_r141967) with a 100.0% conversion rate.
Classified as: renal fibrosis; kidney disease pathway

This pathway shows the activation of multiple signaling pathways involved in kidney fibrosis, starting from an insult like HIV infection or oxidative stress, through the suppression of SIAH1 and increased expression of HIPK2.
This pathway was adapted from Figure 6i of Jin et. al..

Linked pathways: Notch signaling; Wnt / B-catenin signaling; TGF-B signaling; p53 pathway; NF-kB signaling
References:
- Jin Y et al. (2012) A systems approach identifies HIPK2 as a key regulator of kidney fibrosis. Nat Med. PMID 22406746